Organism: Paraburkholderia graminis C4D1M. Proteins placed by automatic annotation (unreviewed entries).

Sub-pathway: chorismate from D-erythrose 4-phosphate and phosphoenolpyruvate
Step 1 of 7: 3-deoxy-7-phosphoheptulonate synthase (EC 2.5.1.54). Genes: BgramDRAFT_1336 (B1FWF4), BgramDRAFT_3268 (B1G1Q0)
  D-erythrose 4-phosphate + phosphoenolpyruvate + H2O = 7-phospho-2-dehydro-3-deoxy-D-arabino-heptonate + phosphate [RHEA:14717]
Step 2 of 7: 3-dehydroquinate synthase (EC 4.2.3.4). Genes: aroB (BgramDRAFT_5679, B1G8M1)
  7-phospho-2-dehydro-3-deoxy-D-arabino-heptonate = 3-dehydroquinate + phosphate [RHEA:21968]
Step 3 of 7: 3-dehydroquinate dehydratase (EC 4.2.1.10). Genes: aroQ (BgramDRAFT_4451, B1G536), aroQ (BgramDRAFT_5291, B1G7H7), aroQ (BgramDRAFT_6154, B1G9W7)
  3-dehydroquinate = 3-dehydroshikimate + H2O [RHEA:21096]
Step 4 of 7: shikimate dehydrogenase (NADP(+)) (EC 1.1.1.25). Genes: aroE (BgramDRAFT_5297, B1G7G2), aroE (BgramDRAFT_6153, B1G9W6)
  shikimate + NADP(+) = 3-dehydroshikimate + NADPH + H(+) [RHEA:17737]
Step 5 of 7: shikimate kinase (EC 2.7.1.71). Genes: aroK (BgramDRAFT_5548, B1G861), aroK (BgramDRAFT_5678, B1G8M0), aroK (BgramDRAFT_5956, B1G9B9)
  shikimate + ATP = 3-phosphoshikimate + ADP + H(+) [RHEA:13121]
Step 6 of 7: 3-phosphoshikimate 1-carboxyvinyltransferase (EC 2.5.1.19). Genes: aroA (BgramDRAFT_3685, B1G2V8)
  3-phosphoshikimate + phosphoenolpyruvate = 5-O-(1-carboxyvinyl)-3-phosphoshikimate + phosphate [RHEA:21256]
Step 7 of 7: chorismate synthase (EC 4.2.3.5). Genes: aroC (BgramDRAFT_5859, B1G901)
  5-O-(1-carboxyvinyl)-3-phosphoshikimate = chorismate + phosphate [RHEA:21020]

Pathway: chorismate biosynthesis (metabolic intermediate biosynthesis) in Paraburkholderia graminis C4D1M.
